Glycine, serine and threonine metabolism in Aspergillus oryzae
Subsystem of pAo_NRRL_3488 (panAsp-GEM), a genome-scale metabolic model of Aspergillus oryzae. It holds 30 reactions and 45 genes.

reaction | equation | compartment | EC | gene rule | PMID
r717: Alanine-glyoxylate aminotransferase | L-alanine + glyoxylate <=> glycine + pyruvate | mitochondrion | 2.6.1.44 | cluster_8530 | -
r728: Glycine dehydrogenase | glycine + lipoamide <=> CO2 + S-aminomethyldihydrolipoylprotein | mitochondrion | 1.4.4.2 | cluster_682 | -
r729: Aminomethyltransferase | glycine + NAD(+) + tetrahydrofolate => CO2 + 5,10-methylenetetrahydrofolate + NADH + NH3 | mitochondrion | 2.1.2.10 | cluster_7954 | -
r718: Alanine-glyoxylate aminotransferase | L-alanine + glyoxylate <=> glycine + pyruvate | cytoplasm | 2.6.1.44 | cluster_2162 or cluster_2969 | -
r730: Aminomethyltransferase | glycine + NAD(+) + tetrahydrofolate => CO2 + 5,10-methylenetetrahydrofolate + NADH + NH3 | cytoplasm | 2.1.2.10 | cluster_7954 | -
r759: Glycyl-tRNA synthetase | ATP + glycine + transfer RNA => AMP + glycyl-tRNA(Gly) + diphosphate | cytoplasm | 6.1.1.14 | cluster_1067 | -
r720: Homoserine dehydrogenase | L-aspartate 4-semialdehyde + NADPH => L-homoserine + NADP(+) | cytoplasm | 1.1.1.3 | cluster_11406 | -
r724: Homoserine kinase | ATP + L-homoserine => ADP + O-phospho-L-homoserine | cytoplasm | 2.7.1.39 | cluster_11984 | -
r725: Threonine synthase | H2O + O-phospho-L-homoserine => phosphate + L-threonine | cytoplasm | 4.2.3.1 | cluster_3363 | -
r726: Threonine aldolase | L-threonine => acetaldehyde + glycine | cytoplasm | 4.1.2.5 | cluster_2520 or cluster_4900 | -
r731: Threonine dehydrogenase | NAD(+) + L-threonine => L-2-amino-3-oxobutanoate + NADH | cytoplasm | 1.1.1.103 | cluster_11439 or cluster_7540 | -
r733: Spontaneous conversion | L-2-amino-3-oxobutanoate => aminoacetone + CO2 | cytoplasm | - | - | -
r741: Copper amine oxidase | aminoacetone + H2O + oxygen => hydrogen peroxide + methylglyoxal + NH3 | cytoplasm | 1.4.3.21, 1.4.3.4, 1.4.3.6 | cluster_1525 or cluster_1530 or cluster_2318 or cluster_309 or cluster_3596 or cluster_4483 | -
r755: Threonine dehydratase | L-threonine => NH3 + 2-oxobutanoate | cytoplasm | 4.3.1.19 | cluster_6983 | -
r761: Threonyl tRNA synthetase | ATP + L-threonine + transfer RNA => AMP + L-threonyl-tRNA(Thr) + diphosphate | cytoplasm | 6.1.1.3 | cluster_1864 | -
r722: Homoserine dehydrogenase | L-aspartate 4-semialdehyde + NADH => L-homoserine + NAD(+) | cytoplasm | 1.1.1.3 | cluster_11406 | -
r707: Phosphoglycerate dehydrogenase | 3-phospho-D-glycerate + NAD(+) => NADH + 3-phosphonooxypyruvate | cytoplasm | 1.1.1.95 | cluster_2129 or cluster_2329 or cluster_630 or cluster_7276 | -
r713: Phosphoserine aminotransferase | L-glutamate + 3-phosphonooxypyruvate => O-phospho-L-serine + 2-oxoglutarate | cytoplasm | 2.6.1.52 | cluster_1908 | -
r714: Phosphoserine phosphatase | O-phospho-L-serine + H2O => phosphate + L-serine | cytoplasm | 3.1.3.3 | cluster_13699 or cluster_8998 | -
r754: Cystathionine beta-synthase | L-homocysteine + L-serine => L-cystathionine + H2O | cytoplasm | 4.2.1.22 | cluster_5515 | -
r757: Seryl-tRNA synthetase | ATP + L-serine + transfer RNA => AMP + L-seryl-tRNA(Ser) + diphosphate | cytoplasm | 6.1.1.11 | cluster_2129 or cluster_3965 | -
r762: Selenocysteine synthase | L-seryl-tRNA(Ser) + selenophosphate => H2O + L-selenocysteinyl-tRNA(Sec) + phosphate | cytoplasm | 2.9.1.1 | - | -
r749: Betaine aldehyde dehydrogenase | betaine aldehyde + H2O + NAD(+) => glycine betaine + NADH + hydrogen | cytoplasm | 1.2.1.8 | cluster_2196 or cluster_8273 | -
r751: Betaine - homocysteine S-methyltransferase | glycine betaine + L-homocysteine => N,N-dimethylglycine + L-methionine | cytoplasm | 2.1.1.5 | - | -
r734: Amine oxidase | aminoacetone + H2O + oxygen => hydrogen peroxide + methylglyoxal + NH3 | mitochondrion | 1.4.3.4 | cluster_1666 or cluster_1711 or cluster_3758 or cluster_40 or cluster_8758 or cluster_8819 or cluster_9223 | -
r748: Choline dehydrogenase | choline [cytoplasm] + FAD [mitochondrion] => betaine aldehyde [cytoplasm] + FADH2 [mitochondrion] | several | 1.1.99.1 | cluster_4871 | -
r752: N,N-dimethylglycine oxidase | N,N-dimethylglycine + FAD + H2O => FADH2 + formaldehyde + sarcosine | mitochondrion | 1.5.99.2 | cluster_3209 | -
r753: Sarcosine oxidase | H2O + oxygen + sarcosine => formaldehyde + glycine + hydrogen peroxide | cytoplasm | 1.5.3.1 | cluster_9300 and cluster_11213 | -
r756: Threonine dehydratase | L-threonine => NH3 + 2-oxobutanoate | mitochondrion | 4.3.1.19 | cluster_6673 | -
r760: Threonyl tRNA synthetase | ATP + L-threonine + transfer RNA => AMP + L-threonyl-tRNA(Thr) + diphosphate | mitochondrion | 6.1.1.3 | cluster_1364 | -

Genes: cluster_2129, cluster_2329, cluster_630, cluster_7276, cluster_1908, cluster_13699, cluster_8998, cluster_8530, cluster_2162, cluster_2969, cluster_11406, cluster_11984, cluster_3363, cluster_2520, cluster_4900, cluster_682, cluster_7954, cluster_11439, cluster_7540, cluster_1666, cluster_1711, cluster_3758, cluster_40, cluster_8758, cluster_8819, cluster_9223, cluster_1525, cluster_1530, cluster_2318, cluster_309, cluster_3596, cluster_4483, cluster_4871, cluster_2196, cluster_8273, cluster_3209, cluster_9300, cluster_11213, cluster_5515, cluster_6983, cluster_6673, cluster_3965, cluster_1067, cluster_1364, cluster_1864